# Cellular respiration > oxidative phosphorylation > alternative NAD(P)H dehydrogenase activities

Organism: Asparagus officinalis
Source: MapMan bin assignment (PLAZA 5.0)

Cellular respiration > oxidative phosphorylation > alternative NAD(P)H dehydrogenase activities > type-II NAD(P)H dehydrogenase activities (6):
- evm.TU.AsparagusV1_03.844.V1.1
- evm.TU.AsparagusV1_02.260.V1.1
- evm.TU.AsparagusV1_03.404.V1.1
- evm.TU.AsparagusV1_03.2229.V1.1
- evm.TU.AsparagusV1_07.3970.V1.1
- evm.TU.AsparagusV1_06.277.V1.1

Cellular respiration > oxidative phosphorylation > alternative NAD(P)H dehydrogenase activities > alternative oxidase (AOx) (4):
- evm.TU.AsparagusV1_01.1709.V1.1
- evm.TU.AsparagusV1_04.1027.V1.1
- evm.TU.AsparagusV1_04.1023.V1.1
- evm.TU.AsparagusV1_09.1176.V1.1

Cellular respiration > oxidative phosphorylation > alternative NAD(P)H dehydrogenase activities > mitochondrial uncoupling protein (PUMP) (3):
evm.TU.AsparagusV1_02.41.V1.1 evm.TU.AsparagusV1_07.49.V1.1 evm.TU.AsparagusV1_05.271.V1.1

Identifier: 2.4.2
Parent bin: Cellular respiration > oxidative phosphorylation
Child terms with annotated genes: Cellular respiration > oxidative phosphorylation > alternative NAD(P)H dehydrogenase activities > type-II NAD(P)H dehydrogenase activities (6); Cellular respiration > oxidative phosphorylation > alternative NAD(P)H dehydrogenase activities > alternative oxidase (AOx) (4); Cellular respiration > oxidative phosphorylation > alternative NAD(P)H dehydrogenase activities > mitochondrial uncoupling protein (PUMP) (3)
